Cobalamin transport and metabolism - Mycobacteroides chelonae
KEGG pathway mche04980
Organism: Mycobacteroides chelonae (Prokaryotes > Bacteria > Actinomycetota > Mycobacteroides)
Derived from the reference map by orthology, which does not show that the pathway is active here.
Only part of this genome's gene assignments is listed here.
Class: Organismal Systems > Digestive system

## Interactions and regulation (reference wiring, genes placed by orthology)
- Key: -> activation, -| inhibition, => induced expression, =| repressed expression, --- binding, -+- dissociation, ..> indirect effect, -/- lost interaction, ... state change.
- BB28_07235 [MMAB] -> Cob(II)alamin (binding/association)
- Cobamide coenzyme -> BB28_13530 [MUT]/BB28_13535 [MUT]
- Cobamide coenzyme --- BB28_13525 [MMAA]
- BB28_13525 [MMAA] --- BB28_13530 [MUT]/BB28_13535 [MUT]

## Genes
- BB28_10695: 5-methyltetrahydrofolate--homocysteine methyltransferase [K00548; EC 2.1.1.13]
- BB28_07235: cob(I)alamin adenosyltransferase [K00798; EC 2.5.1.17]
- BB28_13530: methylmalonyl-CoA mutase [K01847; EC 5.4.99.2]
- BB28_13535: methylmalonyl-CoA mutase [K01847; EC 5.4.99.2]
- BB28_13525: GTPase [K07588; EC 3.6.5.-]
